Carbohydrate metabolism > gluconeogenesis > cytosolic fructose-1,6-bisphosphatase
Chenopodium quinoa, MapMan bin assignment (PLAZA 5.0)

Identifier: 3.10.3
Parent bin: Carbohydrate metabolism > gluconeogenesis

Genes assigned to this bin (2):
- LOC110725867 (fructose-1,6-bisphosphatase, cytosolic)
- AUR62026716
